Organism: Zea mays
Source: MapMan bin assignment (PLAZA 5.0)

Genes assigned to this bin (1):
- LOC100274060 (uncharacterized LOC100274060)

MapMan bin: Cytoskeleton organisation > microtubular network > microtubule Tubulin heterodimer formation > gamma-Tubulin Ring Complex (gamma-TuRC) > component GCP2
Identifier: 20.1.2.1.2
Parent bin: Cytoskeleton organisation > microtubular network > microtubule Tubulin heterodimer formation > gamma-Tubulin Ring Complex (gamma-TuRC)
